A KEGG organism pathway
Organism: Sediminicola sp. YIK13 (Prokaryotes > Bacteria > Bacteroidota > Sediminicola)
Genes are placed on KEGG's reference pathway by orthology. The organism may not use every step.

Reactions
di-trans,poly-cis-Undecaprenyl diphosphate => di-trans,poly-cis-Undecaprenyl phosphate. di-trans,poly-cis-Undecaprenyl diphosphate + H2O <=> di-trans,poly-cis-Undecaprenyl phosphate + Orthophosphate (R05627, EC 3.6.1.27). Catalysed by undecaprenyl-diphosphatase: SB49_13715; undecaprenyl-diphosphatase: SB49_00540, SB49_06965.

The pathway described above: Teichoic acid biosynthesis - Sediminicola sp. YIK13
KEGG pathway syi00552
Class: Metabolism > Glycan biosynthesis and metabolism

Teichoic acids (TAs) are a class of cell surface glycopolymers found in the cell wall of Gram-positive bacteria. They are anionic polymers consisting of glycerol phosphate (GroP) or ribitol phosphate (RboP) repeat units linked by phosphodiester bonds. There are two types of teichoic acids: wall teichoic acid (WTA), which is attached to peptidoglycan by a disaccharide linkage unit, and lipoteichoic acid (LTA), which is attached to the plasma membrane by the Glc-DAG anchor. The repat units of both WTA and LTA may further be modified by glycosyl residues and/or D-alanine esters, generating structural variations.
